DNA replication in Aureibacillus halotolerans

Class: Genetic information processing. Proteins placed by automatic annotation (unreviewed entries).

Member: ribonucleoside-diphosphate reductase (EC 1.17.4.1). Genes: EV213_11644 (A0A4R6TXY1), EV213_11643 (A0A4R6U126)
  a 2'-deoxyribonucleoside 5'-diphosphate + [thioredoxin]-disulfide + H2O = a ribonucleoside 5'-diphosphate + [thioredoxin]-dithiol [RHEA:23252]
